A KEGG organism pathway
Organism: Arthrobacter agilis (Prokaryotes > Bacteria > Actinomycetota > Arthrobacter)
Derived from the reference map by orthology, which does not show that the pathway is active here.
Only part of this genome's gene assignments is listed here.

## Reaction sequence 1
(1) D-Glyceraldehyde 3-phosphate + Pyruvate <=> 1-Deoxy-D-xylulose 5-phosphate. Pyruvate + D-Glyceraldehyde 3-phosphate <=> 1-Deoxy-D-xylulose 5-phosphate + CO2 (R05636, EC 2.2.1.7). Catalysed by 1-deoxy-D-xylulose-5-phosphate synthase: dxs (NCTC2676_1_01150).
(2) 1-Deoxy-D-xylulose 5-phosphate => 2-C-Methyl-D-erythritol 4-phosphate. 2-C-Methyl-D-erythritol 4-phosphate + NADP+ <=> 1-Deoxy-D-xylulose 5-phosphate + NADPH + H+ (R05688, EC 1.1.1.267). Catalysed by 1-deoxy-D-xylulose-5-phosphate reductoisomerase: dxr (NCTC2676_1_00937).
(3) 2-C-Methyl-D-erythritol 4-phosphate => 4-(Cytidine 5'-diphospho)-2-C-methyl-D-erythritol. 2-C-Methyl-D-erythritol 4-phosphate + CTP <=> 4-(Cytidine 5'-diphospho)-2-C-methyl-D-erythritol + Diphosphate (R05633, EC 2.7.7.60). Catalysed by 2-C-methyl-D-erythritol 4-phosphate cytidylyltransferase: ispD (NCTC2676_1_00450).
(4) 4-(Cytidine 5'-diphospho)-2-C-methyl-D-erythritol => 2-Phospho-4-(cytidine 5'-diphospho)-2-C-methyl-D-erythritol. 4-(Cytidine 5'-diphospho)-2-C-methyl-D-erythritol + ATP <=> 2-Phospho-4-(cytidine 5'-diphospho)-2-C-methyl-D-erythritol + ADP (R05634, EC 2.7.1.148). Catalysed by 4-diphosphocytidyl-2-C-methyl-D-erythritol kinase: ispE (NCTC2676_1_00796).
(5) 2-Phospho-4-(cytidine 5'-diphospho)-2-C-methyl-D-erythritol => 2-C-Methyl-D-erythritol 2,4-cyclodiphosphate. 2-Phospho-4-(cytidine 5'-diphospho)-2-C-methyl-D-erythritol <=> 2-C-Methyl-D-erythritol 2,4-cyclodiphosphate + CMP (R05637, EC 4.6.1.12). Catalysed by 2-C-methyl-D-erythritol 2,4-cyclodiphosphate synthase: ispF (NCTC2676_1_00451).
(6) 2-C-Methyl-D-erythritol 2,4-cyclodiphosphate => 1-Hydroxy-2-methyl-2-butenyl 4-diphosphate. 2-C-Methyl-D-erythritol 2,4-cyclodiphosphate + 2 Reduced ferredoxin <=> 1-Hydroxy-2-methyl-2-butenyl 4-diphosphate + H2O + 2 Oxidized ferredoxin (R08689, EC 1.17.7.1). Catalysed by (E)-4-hydroxy-3-methylbut-2-enyl-diphosphate synthase: ispG (NCTC2676_1_00942). Alternatively: 1-Hydroxy-2-methyl-2-butenyl 4-diphosphate + H2O + Oxidized flavodoxin <=> 2-C-Methyl-D-erythritol 2,4-cyclodiphosphate + Reduced flavodoxin (R10859, EC 1.17.7.3). Catalysed by (E)-4-hydroxy-3-methylbut-2-enyl-diphosphate synthase: ispG.
(7) 1-Hydroxy-2-methyl-2-butenyl 4-diphosphate => Isopentenyl diphosphate. 1-Hydroxy-2-methyl-2-butenyl 4-diphosphate + 2 Reduced ferredoxin + 2 H+ <=> Isopentenyl diphosphate + 2 Oxidized ferredoxin + H2O (R05884, EC 1.17.7.4). Catalysed by 4-hydroxy-3-methylbut-2-en-1-yl diphosphate reductase: ispH (NCTC2676_1_02160).
(8) Isopentenyl diphosphate <=> Dimethylallyl diphosphate (R01123, EC 5.3.3.2). Catalysed by isopentenyl-diphosphate Delta-isomerase: idi (NCTC2676_1_02340).

## Reaction sequence 2
(1) Dimethylallyl diphosphate + Isopentenyl diphosphate => Geranyl diphosphate. Dimethylallyl diphosphate + Isopentenyl diphosphate <=> Diphosphate + Geranyl diphosphate (R01658, EC 2.5.1.1). Catalysed by geranylgeranyl diphosphate synthase, type I: ispB (NCTC2676_1_01074); geranylgeranyl diphosphate synthase, type II: hepT_1 (NCTC2676_1_02339).
(2) Geranyl diphosphate + Isopentenyl diphosphate => trans,trans-Farnesyl diphosphate. Geranyl diphosphate + Isopentenyl diphosphate <=> Diphosphate + trans,trans-Farnesyl diphosphate (R02003, EC 2.5.1.10). Catalysed by geranylgeranyl diphosphate synthase, type I: ispB; geranylgeranyl diphosphate synthase, type II: hepT_1.
(3) trans,trans-Farnesyl diphosphate + Isopentenyl diphosphate => Geranylgeranyl diphosphate. trans,trans-Farnesyl diphosphate + Isopentenyl diphosphate <=> Diphosphate + Geranylgeranyl diphosphate (R02061, EC 2.5.1.29). Catalysed by geranylgeranyl diphosphate synthase, type I: ispB; geranylgeranyl diphosphate synthase, type II: hepT_1.

## Further reactions
  Acetyl-CoA <=> Acetoacetyl-CoA. 2 Acetyl-CoA <=> CoA + Acetoacetyl-CoA (R00238, EC 2.3.1.9). Catalysed by acetyl-CoA C-acetyltransferase: fadI (NCTC2676_1_01346), NCTC2676_1_02341.
  Geranyl diphosphate + Isopentenyl diphosphate => 2-cis,6-trans-Farnesyl diphosphate. Geranyl diphosphate + Isopentenyl diphosphate <=> 2-cis,6-trans-Farnesyl diphosphate + Diphosphate (R08528, EC 2.5.1.68). Catalysed by short-chain Z-isoprenyl diphosphate synthase: NCTC2676_1_00759.
  1-Hydroxy-2-methyl-2-butenyl 4-diphosphate => Dimethylallyl diphosphate. Dimethylallyl diphosphate + 2 Oxidized ferredoxin + H2O <=> 1-Hydroxy-2-methyl-2-butenyl 4-diphosphate + 2 Reduced ferredoxin + 2 H+ (R08210, EC 1.17.7.4). Catalysed by 4-hydroxy-3-methylbut-2-en-1-yl diphosphate reductase: ispH.
  trans,trans-Farnesyl diphosphate => di-trans,poly-cis-Undecaprenyl diphosphate. trans,trans-Farnesyl diphosphate + 8 Isopentenyl diphosphate <=> di-trans,poly-cis-Undecaprenyl diphosphate + 8 Diphosphate (R06447, EC 2.5.1.31). Catalysed by undecaprenyl diphosphate synthase: uppS (NCTC2676_1_01421).

Name of this pathway: Terpenoid backbone biosynthesis - Arthrobacter agilis
KEGG pathway aagi00900
Class: Metabolism > Metabolism of terpenoids and polyketides

Terpenoids, also known as isoprenoids, are a large class of natural products consisting of isoprene (C5) units. There are two biosynthetic pathways, the mevalonate pathway and the non-mevalonate pathway or the MEP/DOXP pathway, for the terpenoid building blocks: isopentenyl diphosphate (IPP) and dimethylallyl diphosphate (DMAPP). The action of prenyltransferases then generates higher-order building blocks: geranyl diphosphate (GPP), farsenyl diphosphate (FPP), and geranylgeranyl diphosphate (GGPP), which are the precursors of monoterpenoids (C10), sesquiterpenoids (C15), and diterpenoids (C20), respectively. Condensation of these building blocks gives rise to the precursors of sterols (C30) and carotenoids (C40). The MEP/DOXP pathway is absent in higher animals and fungi, but in green plants the MEP/DOXP and mevalonate pathways co-exist in separate cellular compartments. The MEP/DOXP pathway, operating in the plastids, is responsible for the formation of essential oil monoterpenes and linalyl acetate, some sesquiterpenes, diterpenes, and carotenoids and phytol. The mevalonate pathway, operating in the cytosol, gives rise to triterpenes, sterols, and most sesquiterpenes.

## Modules complete in this genome
  C10-C20 isoprenoid biosynthesis, bacteria (M00364)
  C10-C20 isoprenoid biosynthesis, archaea (M00365)
  C5 isoprenoid biosynthesis, non-mevalonate pathway (M00096)
